A KEGG organism pathway
Organism: Miniopterus natalensis (Natal long-fingered bat) (Eukaryotes > Animals > Mammals > Chiroptera)
Genes are placed on KEGG's reference pathway by orthology. The organism may not use every step.

[Interactions and regulation (reference wiring, genes placed by orthology)]
LAMA2/LAMA1 binds DAG1.
DAG1 binds DAG1.
DAG1 binds the complex of SGCD + SGCG/SGCZ + SGCB + SGCA/SGCE.
CD55 indirectly activates FYN and ABL1/ABL2.
FYN activates CAV1 by phosphorylation.
ABL1/ABL2 activates RAC1/RAC2/RAC3.
SSPN binds the complex of SGCD + SGCG/SGCZ + SGCB + SGCA/SGCE.
CAV3 binds NOS1.
NOS1 binds the complex of SNTA1/SNTB2/SNTB1 + DTNA.
CD40LG activates CD40.
CD80/CD86 activates CD28.
ICAM1 activates ITGAL/ITGB2.
CASP8 activates BID.
BID indirectly activates CYCS/107533212 [CYC]/107536673 [CYC].
CYCS/107533212 [CYC]/107536673 [CYC] activates CASP9.
CASP9 activates CASP3.

[Genes]
DTNA (107524162): dystrobrevin alpha isoform X1 [K26998]
ABL1 (107524646): tyrosine-protein kinase ABL1 isoform X1 [K06619; EC 2.7.10.2]
CD28 (107524832): T-cell-specific surface glycoprotein CD28 [K06470]
SSPN (107525256): sarcospan isoform X1 [K22194]
107525813: saoe class I histocompatibility antigen, A alpha chain-like [K06751]
PRF1 (107526074): perforin-1 [K07818]
SGCG (107526943): gamma-sarcoglycan [K12564]
CD80 (107527336): T-lymphocyte activation antigen CD80 [K05412]
CD86 (107527343): T-lymphocyte activation antigen CD86 [K05413]
SNTA1 (107527801): alpha-1-syntrophin [K24063]
SNTB2 (107527863): beta-2-syntrophin [K24064]
107528441: H-2 class I histocompatibility antigen, Q10 alpha chain-like isoform X1 [K06751]
NOS1 (107528483): nitric oxide synthase, brain [K13240; EC 1.14.13.39]
CAV1 (107528537): caveolin-1 [K06278]
DAG1 (107529453): dystroglycan [K06265]
CD40 (107530873): tumor necrosis factor receptor superfamily member 5 isoform X1 [K03160]
LAMA2 (107530937): laminin subunit alpha-2 [K05637]
ABL2 (107531051): Abelson tyrosine-protein kinase 2 isoform X1 [K08887; EC 2.7.10.2]
CASP9 (107531542): caspase-9 [K04399; EC 3.4.22.62]
107531658: myosin-7-like [K17751]
MYH6 (107531708): myosin-6 isoform X1 [K17751]
EIF4G2 (107532296): eukaryotic translation initiation factor 4 gamma 2 isoform X1 [K03260]
SGCB (107532587): beta-sarcoglycan [K12566]
SNTB1 (107533127): beta-1-syntrophin [K24064]
107533212: cytochrome c [K08738]
ICAM1 (107533247): intercellular adhesion molecule 1 [K06490]
CASP8 (107533931): caspase-8 [K04398; EC 3.4.22.61]
SGCZ (107534043): zeta-sarcoglycan [K27062]
CAV3 (107534781): caveolin-3 [K12959]
CASP3 (107535740): caspase-3 [K02187; EC 3.4.22.56]
LAMA1 (107535878): laminin subunit alpha-1 [K05637]
107536419: DLA class II histocompatibility antigen, DR-1 beta chain [K06752]
107536673: cytochrome c [K08738]
CCND1 (107537434): G1/S-specific cyclin-D1 [K04503]
SGCD (107537584): delta-sarcoglycan [K12563]
RAC1 (107537599): LOW QUALITY PROTEIN: ras-related C3 botulinum toxin substrate 1 [K04392]
ACTB (107537600): actin, cytoplasmic 1 [K05692]
BID (107537702): LOW QUALITY PROTEIN: BH3-interacting domain death agonist [K04726]
EIF4G3 (107538374): eukaryotic translation initiation factor 4 gamma 3 isoform X1 [K03260]
107538488: patr class I histocompatibility antigen, A-2 alpha chain-like [K06751]
107538961: saoe class I histocompatibility antigen, A alpha chain-like [K06751]
RAC3 (107539040): ras-related C3 botulinum toxin substrate 3 [K07861]
ACTG1 (107539076): actin, cytoplasmic 2 [K05692]
SGCA (107539161): alpha-sarcoglycan [K12565]
CD40LG (107539933): CD40 ligand [K03161]
CYCS (107540285): cytochrome c [K08738]
FYN (107540684): tyrosine-protein kinase Fyn isoform X1 [K05703; EC 2.7.10.2]
SGCE (107541697): epsilon-sarcoglycan isoform X1 [K27061]
ITGAL (107541988): integrin alpha-L [K05718]
107542667: LOW QUALITY PROTEIN: HLA class II histocompatibility antigen, DP beta 1 chain [K06752]
107542672: HLA class II histocompatibility antigen, DM alpha chain isoform X1 [K06752]
107542674: HLA class II histocompatibility antigen, DM beta chain [K06752]
EIF4G1 (107543120): eukaryotic translation initiation factor 4 gamma 1 isoform X1 [K03260]
CD55 (107543131): complement decay-accelerating factor [K04006]
ITGB2 (107543669): integrin beta-2 [K06464]
107544122: HLA class II histocompatibility antigen, DR alpha chain [K06752]
CXADR (107544706): coxsackievirus and adenovirus receptor isoform X1 [K06788]
107545091: HLA class II histocompatibility antigen, DQ beta 1 chain-like [K06752]
107545092: SLA class II histocompatibility antigen, DQ haplotype D alpha chain-like [K06752]
107545174: HLA class II histocompatibility antigen, DQ beta 1 chain-like [K06752]
RAC2 (107545262): ras-related C3 botulinum toxin substrate 2 [K07860]
107546126: LOW QUALITY PROTEIN: BOLA class I histocompatibility antigen, alpha chain BL3-6-like [K06751]
107546127: class I histocompatibility antigen, Gogo-C*0101/C*0102 alpha chain-like [K06751]

Name of this pathway: Viral myocarditis - Miniopterus natalensis (Natal long-fingered bat)
KEGG pathway mna05416
Class: Human Diseases > Cardiovascular disease

Myocarditis is a cardiac disease associated with inflammation and injury of the myocardium. It results from various etiologies, both noninfectious and infectious, but coxsackievirus B3 (CVB3) is still considered the dominant etiological agent. Myocarditis may be caused by direct cytopathic effects of virus, a pathologic immune response to persistent virus, or autoimmunity triggered by the viral infection. The virus enters the myocyte through internalization of the coxsackie-adenoviral receptor (CAR) and its coreceptor, decay-accelerating factor (DAF). Viral proteases cleave various proteins in the host cell. One example is viral protease 2A, which cleaves eukaryote initiation factor 4G (eIF4G) and the dystrophin protein, resulting in a complete shutdown of cap-dependent RNA translation and cytoskeletal destruction in infected cardiomyocytes, respectively. CVB3 also cleaves the member of the Bcl-2 family Bid, leading to apoptosis. CVB3 infection also induces the cleavage of cyclin D protein through a proteasome-dependent pathway, leading to the host cell-growth arrest. Viral infection and necrosis of myocytes may lead to the release of intracellular antigens, resulting in activation of self-reactive T cells. CVB infection is a significant cause of dilated cardiomyopathy (DCM) as well as myocarditis. Epidemiologically, myocarditis underlies a significant portion of patients with DCM.

[Diseases]
Viral myocarditis (H00295)

[Related pathways]
Proteasome; Cell cycle; Apoptosis; Cardiac muscle contraction; ECM-receptor interaction; Antigen processing and presentation; T cell receptor signaling pathway; Dilated cardiomyopathy
